Organism: Pseudobythopirellula maris. Proteins placed by automatic annotation (unreviewed entries).

Sub-pathway: L-ectoine from L-aspartate 4-semialdehyde
Step 1 of 3: diaminobutyrate--2-oxoglutarate transaminase (EC 2.6.1.76). Genes: ectB (Mal64_26770, A0A5C5ZID5)
  L-2,4-diaminobutanoate + 2-oxoglutarate = L-aspartate 4-semialdehyde + L-glutamate [RHEA:11160]
Step 2 of 3: diaminobutyrate acetyltransferase (EC 2.3.1.178). Genes: ectA (Mal64_26760, A0A5C5ZJY8)
  L-2,4-diaminobutanoate + acetyl-CoA = (2S)-4-acetamido-2-aminobutanoate + CoA + H(+) [RHEA:16901]
Step 3 of 3: ectoine synthase (EC 4.2.1.108). Genes: ectC (Mal64_26780, A0A5C5ZL35)
  (2S)-4-acetamido-2-aminobutanoate = L-ectoine + H2O [RHEA:17281]

Pathway: ectoine biosynthesis (amine and polyamine biosynthesis) in Pseudobythopirellula maris.
